Organism: Pseudomonas oryzae. Proteins placed by automatic annotation (unreviewed entries).

Member: enoyl-[acyl-carrier-protein] reductase (NADH) (EC 1.3.1.9). Genes: SAMN05216221_0512 (A0A1H1MHP5)
  a 2,3-saturated acyl-[ACP] + NAD(+) = a (2E)-enoyl-[ACP] + NADH + H(+) [RHEA:10240]
Member: 3-hydroxyacyl-[acyl-carrier-protein] dehydratase (EC 4.2.1.59); trans-2-decenoyl-[acyl-carrier-protein] isomerase (EC 5.3.3.14). Genes: fabA (SAMN05216221_1798, A0A1H1S4M1)
  a (3R)-hydroxyacyl-[ACP] = a (2E)-enoyl-[ACP] + H2O [RHEA:13097]
  (3R)-hydroxydecanoyl-[ACP] = (2E)-decenoyl-[ACP] + H2O [RHEA:41860]
  (2E)-decenoyl-[ACP] = (3Z)-decenoyl-[ACP] [RHEA:23568]
Member: 3-oxoacyl-[acyl-carrier-protein] reductase (EC 1.1.1.100). Genes: SAMN05216221_1887 (A0A1H1SFS6)
  a (3R)-hydroxyacyl-[ACP] + NADP(+) = a 3-oxoacyl-[ACP] + NADPH + H(+) [RHEA:17397]
Member: beta-ketoacyl-[acyl-carrier-protein] synthase I (EC 2.3.1.41). Genes: SAMN05216221_1799 (A0A1H1S471)
  a fatty acyl-[ACP] + malonyl-[ACP] + H(+) = a 3-oxoacyl-[ACP] + holo-[ACP] + CO2 [RHEA:22836]
  (3Z)-decenoyl-[ACP] + malonyl-[ACP] + H(+) = 3-oxo-(5Z)-dodecenoyl-[ACP] + holo-[ACP] + CO2 [RHEA:54940]
Member: beta-ketoacyl-[acyl-carrier-protein] synthase I (EC 2.3.1.41); beta-ketoacyl-[acyl-carrier-protein] synthase II (EC 2.3.1.179). Genes: SAMN05216221_1885 (A0A1H1SFQ3)
  a fatty acyl-[ACP] + malonyl-[ACP] + H(+) = a 3-oxoacyl-[ACP] + holo-[ACP] + CO2 [RHEA:22836]
  (9Z)-hexadecenoyl-[ACP] + malonyl-[ACP] + H(+) = 3-oxo-(11Z)-octadecenoyl-[ACP] + holo-[ACP] + CO2 [RHEA:55040]
Other members. Genes: acpP (SAMN05216221_1886, A0A1H1SFK5), SAMN05216221_3131 (A0A1H1WM09)

Pathway: fatty acid biosynthesis (lipid metabolism) in Pseudomonas oryzae.
